One subsystem of ecModel_batch_curated (Yeast-Species-GEMs, ec_Saccharomyces_eubayanus_GEM), a genome-scale metabolic model of Saccharomyces eubayanus: 36 reactions and 17 genes.

1. acetylglutamate kinase, EC 1.2.1.38, 2.7.2.8
   ATP + N-acetyl-L-glutamate → ADP + N-acetyl-L-gamma-glutamyl phosphate  (mitochondrion)
   Genes: A0A0L8RKI9_SACEU

2. N-acetyl-g-glutamyl-phosphate reductase, EC 1.2.1.38, 2.7.2.8
   H+ + N-acetyl-L-gamma-glutamyl phosphate + NADPH → 2-acetamido-5-oxopentanoate + NADP(+) + phosphate  (mitochondrion)
   Genes: A0A0L8RKI9_SACEU

3. acteylornithine transaminase, EC 2.6.1.11
   2-acetamido-5-oxopentanoate + L-glutamate → 2-oxoglutarate + N(2)-acetyl-L-ornithine  (mitochondrion)
   Genes: A0A0L8RHM4_SACEU

4. L-alanine transaminase, EC 2.6.1.2
   2-oxoglutarate + L-alanine → L-glutamate + pyruvate  (mitochondrion)
   Genes: A0A0L8RF17_SACEU or A0A0L8RNB5_SACEU

5. L-alanine transaminase (reversible), EC 2.6.1.2
   L-glutamate + pyruvate → 2-oxoglutarate + L-alanine  (mitochondrion)
   Genes: A0A0L8RF17_SACEU or A0A0L8RNB5_SACEU

6. L-erythro-4-hydroxyglutamate:2-oxoglutarate aminotransferase (No1)
   2-oxoglutarate [mitochondrion] + erythro-4-hydroxy-L-glutamic acid [mitochondrion] + 8.6266e-07 prot_A0A0L8RFL6 [cytoplasm] → 4-hydroxy-2-oxoglutarate [mitochondrion] + L-glutamate [mitochondrion]
   Genes: A0A0L8RFL6_SACEU

7. aspartate transaminase (No1)
   L-glutamate [mitochondrion] + oxaloacetate [mitochondrion] + 4.8393e-07 prot_A0A0L8RFL6 [cytoplasm] → 2-oxoglutarate [mitochondrion] + L-aspartate [mitochondrion]
   Genes: A0A0L8RFL6_SACEU

8. N-acteylglutamate synthase (arm)
   acetyl-CoA + L-glutamate → pmet_r_0761  (mitochondrion)
   Genes: A0A0L8RGI0_SACEU or A0A0L8RD81_SACEU

9. N-acteylglutamate synthase (No1)
   pmet_r_0761 [mitochondrion] + 1.1273e-06 prot_A0A0L8RGI0 [cytoplasm] → coenzyme A [mitochondrion] + H+ [mitochondrion] + N-acetyl-L-glutamate [mitochondrion]
   Genes: A0A0L8RGI0_SACEU

10. N-acteylglutamate synthase (reversible) (arm)
   coenzyme A + H+ + N-acetyl-L-glutamate → pmet_r_0761_REV  (mitochondrion)
   Genes: A0A0L8RGI0_SACEU or A0A0L8RD81_SACEU

11. N-acteylglutamate synthase (reversible) (No1)
   1.1273e-06 prot_A0A0L8RGI0 [cytoplasm] + pmet_r_0761_REV [mitochondrion] → acetyl-CoA [mitochondrion] + L-glutamate [mitochondrion]
   Genes: A0A0L8RGI0_SACEU

12. ornithine transacetylase (No1)
   L-glutamate [mitochondrion] + N(2)-acetyl-L-ornithine [mitochondrion] + 1.1273e-06 prot_A0A0L8RD81 [cytoplasm] → N-acetyl-L-glutamate [mitochondrion] + ornithine [mitochondrion]
   Genes: A0A0L8RD81_SACEU

13. N-acteylglutamate synthase (reversible) (No2)
   1.1273e-06 prot_A0A0L8RD81 [cytoplasm] + pmet_r_0761_REV [mitochondrion] → acetyl-CoA [mitochondrion] + L-glutamate [mitochondrion]
   Genes: A0A0L8RD81_SACEU

14. N-acteylglutamate synthase (No2)
   pmet_r_0761 [mitochondrion] + 1.1273e-06 prot_A0A0L8RD81 [cytoplasm] → coenzyme A [mitochondrion] + H+ [mitochondrion] + N-acetyl-L-glutamate [mitochondrion]
   Genes: A0A0L8RD81_SACEU

15. allophanate hydrolase, EC 3.5.1.54, 6.3.4.6
   3 H+ + H2O + urea-1-carboxylic acid → 2 ammonium + 2 carbon dioxide  (cytoplasm)
   Genes: A0A0L8RMX9_SACEU

16. argininosuccinate lyase, EC 4.3.2.1
   (N(omega)-L-arginino)succinic acid → fumarate + L-arginine  (cytoplasm)
   Genes: A0A0L8RI93_SACEU or A0A0L8RIS7_SACEU

17. argininosuccinate lyase (reversible), EC 4.3.2.1
   fumarate + L-arginine → (N(omega)-L-arginino)succinic acid  (cytoplasm)
   Genes: A0A0L8RI93_SACEU or A0A0L8RIS7_SACEU

18. argininosuccinate synthase (reversible), EC 6.3.4.5
   (N(omega)-L-arginino)succinic acid + AMP + diphosphate + H+ → ATP + L-aspartate + L-citrulline  (cytoplasm)
   Genes: A0A0L8RIK0_SACEU

19. argininosuccinate synthase, EC 6.3.4.5
   ATP + L-aspartate + L-citrulline → (N(omega)-L-arginino)succinic acid + AMP + diphosphate + H+  (cytoplasm)
   Genes: A0A0L8RIK0_SACEU

20. aspartate transaminase (arm)
   2-oxoglutarate + L-aspartate → pmet_r_0216  (cytoplasm)
   Genes: A0A0L8REV9_SACEU or A0A0L8RFL6_SACEU

21. aspartate transaminase (No1)
   pmet_r_0216 + 8.6266e-07 prot_A0A0L8REV9 → L-glutamate + oxaloacetate  (cytoplasm)
   Genes: A0A0L8REV9_SACEU

22. glutamate dehydrogenase (NAD) (No1)
   H2O + L-glutamate + NAD + 1.1574e-05 prot_A0A0L8RL68 → 2-oxoglutarate + ammonium + H+ + NADH  (cytoplasm)
   Genes: A0A0L8RL68_SACEU

23. glutamate dehydrogenase (NADP), EC 1.4.1.4
   2-oxoglutarate + ammonium + H+ + NADPH → H2O + L-glutamate + NADP(+)  (cytoplasm)
   Genes: A0A0L8RPC4_SACEU or A0A0L8RPC4_SACEU

24. glutamine synthetase (No1)
   ammonium + ATP + L-glutamate + 3.9124e-05 prot_A0A0L8RA64 → ADP + H+ + L-glutamine + phosphate  (cytoplasm)
   Genes: A0A0L8RA64_SACEU

25. aspartate transaminase (reversible) (arm)
   L-glutamate + oxaloacetate → pmet_r_0216_REV  (cytoplasm)
   Genes: A0A0L8REV9_SACEU or A0A0L8RFL6_SACEU

26. aspartate transaminase (reversible) (No1)
   4.8393e-07 prot_A0A0L8REV9 + pmet_r_0216_REV → 2-oxoglutarate + L-aspartate  (cytoplasm)
   Genes: A0A0L8REV9_SACEU

27. L-erythro-4-hydroxyglutamate:2-oxoglutarate aminotransferase (No1)
   2-oxoglutarate + erythro-4-hydroxy-L-glutamic acid + 8.6266e-07 prot_A0A0L8REV9 → 4-hydroxy-2-oxoglutarate + L-glutamate  (cytoplasm)
   Genes: A0A0L8REV9_SACEU

28. aspartate transaminase (reversible) (No2)
   4.8393e-07 prot_A0A0L8RFL6 + pmet_r_0216_REV → 2-oxoglutarate + L-aspartate  (cytoplasm)
   Genes: A0A0L8RFL6_SACEU

29. aspartate transaminase (No2)
   pmet_r_0216 + 8.6266e-07 prot_A0A0L8RFL6 → L-glutamate + oxaloacetate  (cytoplasm)
   Genes: A0A0L8RFL6_SACEU

30. arginase (No1)
   H2O + L-arginine + 5.1728e-07 prot_A0A0L8R9T4 → ornithine + urea  (cytoplasm)
   Genes: A0A0L8R9T4_SACEU

31. ornithine carbamoyltransferase, EC 2.1.3.3
   carbamoyl phosphate + ornithine → H+ + L-citrulline + phosphate  (cytoplasm)
   Genes: A0A0L8RGL3_SACEU

32. urea carboxylase, EC 3.5.1.54, 6.3.4.6
   ATP + bicarbonate + urea → ADP + H+ + phosphate + urea-1-carboxylic acid  (cytoplasm)
   Genes: A0A0L8RMX9_SACEU

33. aspartate transaminase (No1)
   2-oxoglutarate [peroxisome] + L-aspartate [peroxisome] + 8.6266e-07 prot_A0A0L8REV9 [cytoplasm] → L-glutamate [peroxisome] + oxaloacetate [peroxisome]
   Genes: A0A0L8REV9_SACEU

34. tyrosine transaminase (No1)
   3-(4-hydroxyphenyl)pyruvate [peroxisome] + L-glutamate [peroxisome] + 1.9841e-05 prot_A0A0L8REV9 [cytoplasm] → 2-oxoglutarate [peroxisome] + L-tyrosine [peroxisome]
   Genes: A0A0L8REV9_SACEU

35. L-erythro-4-hydroxyglutamate:2-oxoglutarate aminotransferase (No1)
   2-oxoglutarate [peroxisome] + erythro-4-hydroxy-L-glutamic acid [peroxisome] + 8.6266e-07 prot_A0A0L8REV9 [cytoplasm] → 4-hydroxy-2-oxoglutarate [peroxisome] + L-glutamate [peroxisome]
   Genes: A0A0L8REV9_SACEU

36. aspartate transaminase (reversible) (No1)
   L-glutamate [peroxisome] + oxaloacetate [peroxisome] + 4.8393e-07 prot_A0A0L8REV9 [cytoplasm] → 2-oxoglutarate [peroxisome] + L-aspartate [peroxisome]
   Genes: A0A0L8REV9_SACEU

Subsystem: Arginine biosynthesis